One subsystem of AGORA2 Lactobacillus mali KCTC 3596 DSM 20444, a genome-scale metabolic model of Lactobacillus mali KCTC 3596 DSM 20444, version 2.01: 12 reactions and 17 genes.
Reactions are grouped by the subsystem they have in other AGORA2 strains.

reaction | equation | compartment | EC | gene rule | PMID
aspartate kinase, irreversible | L-aspartate + ATP => 4-Phospho-L-aspartate + ADP | cytoplasm | - | FD00_RS03580 | -
aspartate-semialdehyde dehydrogenase | L-Aspartate 4-semialdehyde + Nicotinamide adenine dinucleotide phosphate + hydrogenphosphate <=> 4-Phospho-L-aspartate + proton + Nicotinamide adenine dinucleotide phosphate - reduced | cytoplasm | 1.2.1.11 | FD00_RS03325 | -
Glycine Hydroxymethyltransferase, Reversible | L-serine + 5,6,7,8-Tetrahydrofolate <=> Glycine + Water + 5,10-Methylenetetrahydrofolate | cytoplasm | 2.1.2.1 | FD00_RS00860 | -
glycerate dehydrogenase | proton + 3-hydroxypyruvate + Nicotinamide adenine dinucleotide - reduced <=> D-glycerate + Nicotinamide adenine dinucleotide | cytoplasm | 1.1.1.29 | FD00_RS12300 | -
Glycerate dehydrogenase (NADP) | proton + 3-hydroxypyruvate + Nicotinamide adenine dinucleotide phosphate - reduced <=> D-glycerate + Nicotinamide adenine dinucleotide phosphate | cytoplasm | 1.1.1.79, 1.1.1.81 | FD00_RS12300 | -
homoserine dehydrogenase (NADH) | L-homoserine + Nicotinamide adenine dinucleotide <=> L-Aspartate 4-semialdehyde + proton + Nicotinamide adenine dinucleotide - reduced | cytoplasm | 1.1.1.3 | FD00_RS08175 | -
homoserine dehydrogenase (NADPH) | L-homoserine + Nicotinamide adenine dinucleotide phosphate <=> L-Aspartate 4-semialdehyde + proton + Nicotinamide adenine dinucleotide phosphate - reduced | cytoplasm | 1.1.1.3 | FD00_RS08175 | -
homoserine kinase | ATP + L-homoserine => ADP + proton + O-phosphonato-L-homoserine(2-) | cytoplasm | 2.7.1.39 | FD00_RS08170 | -
Threonine Synthase | Water + O-phosphonato-L-homoserine(2-) => hydrogenphosphate + L-threonine | cytoplasm | 4.2.3.1 | FD00_RS08180 | -
L-Threonine Deaminase | L-threonine => 2-Oxobutanoate + Ammonium | cytoplasm | 4.3.1.19 | FD00_RS04725 or FD00_RS04225 | -
3-Phospho-D-glycerateNAD+ 2-oxidoreductase | 3-Phospho-D-glycerate + Nicotinamide adenine dinucleotide <=> 3-phosphonatooxypyruvate(3-) + proton + Nicotinamide adenine dinucleotide - reduced | cytoplasm | 1.1.1.95 | FD00_RS08220 or FD00_RS09160 or FD00_RS01165 or FD00_RS00990 or FD00_RS11315 or FD00_RS04495 or FD00_RS06500 | -
Phosphoserine Transaminase | 3-phosphonatooxypyruvate(3-) + L-glutamate => 2-Oxoglutarate + O-Phospho-L-serine | cytoplasm | 2.6.1.52 | FD00_RS11320 | -

Subsystem: Glycine, serine, alanine, and threonine metabolism